Myo-inositol biosynthesis in Strongylocentrotus purpuratus

Class: Polyol metabolism. Proteins placed by automatic annotation (unreviewed entries).

Sub-pathway: myo-inositol from D-glucose 6-phosphate
Step 1 of 2: inositol-3-phosphate synthase (EC 5.5.1.4). Genes: LOC105436944 (A0A7M7HIC9)
  D-glucose 6-phosphate = 1D-myo-inositol 3-phosphate [RHEA:10716]
Step 2 of 2: inositol-phosphate phosphatase (EC 3.1.3.25). Genes: LOC115918378 (A0A7M7N5S3), LOC100891888 (A0A7M7N883)
  a myo-inositol phosphate + H2O = myo-inositol + phosphate [RHEA:24056]
